Minicystis-rosea (paromita98/RECONSTRUCTION-OF-GENOME-SCALE-METABOLIC-MODEL): L-aspartate degradation II
Organism: Minicystis rosea
8 reactions and 2 genes.

- NAD + L-Malate <=> H+ + NADH + Oxaloacetate in the cytosol. (S)-malate:NAD+ oxidoreductase (EC 1.1.1.37), encoded by NZ_CP016211_1_13139502_13138576.
- 2-Oxoglutarate + L-Aspartate <=> L-Glutamate + Oxaloacetate in the cytosol. L-Aspartate:2-oxoglutarate aminotransferase (EC 2.6.1.1), encoded by NZ_CP016211_1_1309306_1310451.
- 2-Oxoglutarate + L-Phenylalanine <=> L-Glutamate + Phenylpyruvate in the cytosol. L-Phenylalanine:2-oxoglutarate aminotransferase (EC 2.6.1.1, 2.6.1.57, 2.6.1.27), encoded by NZ_CP016211_1_1309306_1310451.
- 2-Oxoglutarate + L-Tyrosine <=> L-Glutamate + p-hydroxyphenylpyruvate in the cytosol. L-Tyrosine:2-oxoglutarate aminotransferase (EC 2.6.1.1), encoded by NZ_CP016211_1_1309306_1310451.
- 2-Oxoglutarate + L-Cysteine <=> L-Glutamate + Mercaptopyruvate in the cytosol. L-Cysteine:2-oxoglutarate aminotransferase (EC 2.6.1.1), encoded by NZ_CP016211_1_1309306_1310451.
- 2-Oxoglutarate + L-Cysteate <=> L-Glutamate + 3-Sulfopyruvate in the cytosol. L-Cysteate:2-oxoglutarate aminotransferase (EC 2.6.1.1), encoded by NZ_CP016211_1_1309306_1310451.
- 2-Oxoglutarate + 3-Sulfinoalanine <=> L-Glutamate + 3-Sulfinopyruvate in the cytosol. 3-Sulfino-L-alanine:2-oxoglutarate aminotransferase (EC 2.6.1.1), encoded by NZ_CP016211_1_1309306_1310451.
- 2-Oxoglutarate + (2S,4R)-2-amino-4-hydroxypentanedioate <=> L-Glutamate + (2R)-2-hydroxy-4-oxopentanedioate in the cytosol. L-erythro-4-Hydroxyglutamate:2-oxoglutarate aminotransferase (EC 2.6.1.1), encoded by NZ_CP016211_1_1309306_1310451.

Genes: NZ_CP016211_1_13139502_13138576, NZ_CP016211_1_1309306_1310451